protein > synthesis > ribosomal protein > prokaryotic > non-organellar > 30S subunit;protein > synthesis > ribosomal protein > prokaryotic
Chlamydomonas reinhardtii, MapMan bin assignment (MapMan 3, JGI v5.5)

Parent bin: protein > synthesis > ribosomal protein > prokaryotic > non-organellar > 30S subunit;protein > synthesis > ribosomal protein
Child terms with annotated genes: protein > synthesis > ribosomal protein > prokaryotic > non-organellar > 30S subunit;protein > synthesis > ribosomal protein > prokaryotic > unknown organellar (2)

protein > synthesis > ribosomal protein > prokaryotic > non-organellar > 30S subunit;protein > synthesis > ribosomal protein > prokaryotic > unknown organellar (2):
CHLRE_02g144400v5, CHLRE_17g731250v5
